Methylglyoxal degradation in Sphaeroforma arctica JP610

Class: Secondary metabolite metabolism. Proteins placed by automatic annotation (unreviewed entries).

Other members. Genes: SARC_07171 (A0A0L0FWY2)
